Organism: Petunia axillaris
Source: MapMan bin assignment (PLAZA 5.0)

Genes assigned to this bin (1):
- Peaxi162Scf00045g02262

MapMan bin: Clade-specific metabolism > Brassicaceae > glucosinolate biosynthesis > methylthioalkylmalate dehydrogenase (IPMDH)
Identifier: 30.1.1.4
Parent bin: Clade-specific metabolism > Brassicaceae > glucosinolate biosynthesis
